Mannose type O-glycan biosynthesis - Talaromyces rugulosus
KEGG pathway trg00515
Organism: Talaromyces rugulosus (Eukaryotes > Fungi > Ascomycetes > Eurotiomycetes)
Genes are placed on KEGG's reference pathway by orthology. The organism may not use every step.
Class: Metabolism > Glycan biosynthesis and metabolism

Biosynthesis of mammalian O-mannosyl glycans is initiated by the transfer of mannose from mannose-P-Dol to serine or threonine residue, followed by extensions with N-acetylglucosamine (GlcNAc) and galactose (Gal) to generate core M1, M2 and M3 glycans. Core M1 and M2 glycans can then be further attached by fucose residues, sialic acid terminals and sulfatded glucuroinc acid terminals. Core M3 glycan is involved in the synthesis of alpha-dystroglycan, a heavily glycosylated protein found in muscle and brain tissues. Core M3 glycan contains a tandem repeat of ribitol 5-phosphate (Rbo5P) and -alpha3-GlcA-beta3-Xyl- repeating structures. Defects of genes encoding core glycans and modified core M3 glycans are associated with various congenital diseases, such as muscular dystrophies caused by reduced O-mannosylation of alpha-dystroglycan in skeletal muscles.

Reactions:
* Dolichyl phosphate D-mannose + [Protein]-L-serine => (Man)1 (Ser/Thr)1. Dolichyl phosphate D-mannose + [Protein]-L-serine <=> Dolichyl phosphate + G13027 (R07620, EC 2.4.1.109). Catalysed by dolichyl-phosphate-mannose-protein mannosyltransferase: TRUGW13939_07900, TRUGW13939_01131, TRUGW13939_11165.
